Organism: Klugiella xanthotipulae. Proteins placed by automatic annotation (unreviewed entries).

Sub-pathway: UDP-N-acetyl-alpha-D-glucosamine from N-acetyl-alpha-D-glucosamine 1-phosphate
Step 1 of 1: UDP-N-acetylglucosamine diphosphorylase (EC 2.7.7.23); glucosamine-1-phosphate N-acetyltransferase (EC 2.3.1.157). Genes: glmU (FB466_1456, A0A543HXZ5)
  N-acetyl-alpha-D-glucosamine 1-phosphate + UTP + H(+) = UDP-N-acetyl-alpha-D-glucosamine + diphosphate [RHEA:13509]
  alpha-D-glucosamine 1-phosphate + acetyl-CoA = N-acetyl-alpha-D-glucosamine 1-phosphate + CoA + H(+) [RHEA:13725]

Pathway: UDP-N-acetyl-alpha-D-glucosamine biosynthesis (nucleotide-sugar biosynthesis) in Klugiella xanthotipulae.
